FMN biosynthesis in Acidisarcina polymorpha

Class: Cofactor biosynthesis. Proteins placed by automatic annotation (unreviewed entries).

Sub-pathway: FMN from riboflavin (ATP route)
Step 1 of 1: riboflavin kinase (EC 2.7.1.26); FAD synthase (EC 2.7.7.2). Genes: ACPOL_0073 (A0A2Z5FRY3)
  riboflavin + ATP = FMN + ADP + H(+) [RHEA:14357]
  FMN + ATP + H(+) = FAD + diphosphate [RHEA:17237]
